# Fatty acid biosynthesis - Pseudomonas synxantha LBUM223
KEGG pathway pfb00061
Organism: Pseudomonas synxantha LBUM223 (Prokaryotes > Bacteria > other Gammaproteobacteria > Pseudomonas)
Projected from a reference pathway through KEGG orthologs, so not all of it need apply to this organism.
Class: Metabolism > Lipid metabolism

Fatty acid biosynthesis, elongation (module M00083, complete in this genome):
1. Acetyl-[acyl-carrier protein] + Malonyl-[acyl-carrier protein] => Acetoacetyl-[acp]. Acetyl-[acyl-carrier protein] + Malonyl-[acyl-carrier protein] <=> Acetoacetyl-[acp] + CO2 + Acyl-carrier protein (R04355, EC 2.3.1.179, 2.3.1.41). Catalysed by 3-oxoacyl-[acyl-carrier-protein] synthase I: VO64_1449, VO64_3504; 3-oxoacyl-[acyl-carrier-protein] synthase II: VO64_0357, VO64_1549, VO64_3501.
2. Acetoacetyl-[acp] <=> (3R)-3-Hydroxybutanoyl-[acyl-carrier protein]. (3R)-3-Hydroxybutanoyl-[acyl-carrier protein] + NADP+ <=> Acetoacetyl-[acp] + NADPH + H+ (R04533, EC 1.1.1.100). Catalysed by 3-oxoacyl-[acyl-carrier protein] reductase: VO64_0638, VO64_1108, VO64_1551, VO64_1682, VO64_3502, VO64_3728, VO64_4203, VO64_4204, VO64_4895.
3. (3R)-3-Hydroxybutanoyl-[acyl-carrier protein] <=> But-2-enoyl-[acyl-carrier protein]. (3R)-3-Hydroxybutanoyl-[acyl-carrier protein] <=> But-2-enoyl-[acyl-carrier protein] + H2O (R04428, EC 4.2.1.59). Catalysed by 3-hydroxyacyl-[acyl-carrier protein] dehydratase / trans-2-decenoyl-[acyl-carrier protein] isomerase: VO64_1448; 3-hydroxyacyl-[acyl-carrier-protein] dehydratase: VO64_4440.
4. But-2-enoyl-[acyl-carrier protein] <=> Butyryl-[acp]. Butyryl-[acp] + NAD+ <=> But-2-enoyl-[acyl-carrier protein] + NADH + H+ (R04429, EC 1.3.1.9). Catalysed by enoyl-[acyl-carrier protein] reductase / trans-2-enoyl-CoA reductase (NAD+): VO64_4743.
5. Butyryl-[acp] + Malonyl-[acyl-carrier protein] => 3-Oxohexanoyl-[acp]. Butyryl-[acp] + Malonyl-[acyl-carrier protein] <=> 3-Oxohexanoyl-[acp] + CO2 + Acyl-carrier protein (R04952, EC 2.3.1.179, 2.3.1.41). Catalysed by 3-oxoacyl-[acyl-carrier-protein] synthase I: VO64_1449, VO64_3504; 3-oxoacyl-[acyl-carrier-protein] synthase II: VO64_0357, VO64_1549, VO64_3501.
6. 3-Oxohexanoyl-[acp] <=> (3R)-3-Hydroxyhexanoyl-[acyl-carrier protein]. (3R)-3-Hydroxyhexanoyl-[acyl-carrier protein] + NADP+ <=> 3-Oxohexanoyl-[acp] + NADPH + H+ (R04953, EC 1.1.1.100). Catalysed by 3-oxoacyl-[acyl-carrier protein] reductase: VO64_0638, VO64_1108, VO64_1551, VO64_1682, VO64_3502, VO64_3728, VO64_4203, VO64_4204, VO64_4895.
7. (3R)-3-Hydroxyhexanoyl-[acyl-carrier protein] <=> trans-Hex-2-enoyl-[acp]. (3R)-3-Hydroxyhexanoyl-[acyl-carrier protein] <=> trans-Hex-2-enoyl-[acp] + H2O (R04954, EC 4.2.1.59). Catalysed by 3-hydroxyacyl-[acyl-carrier protein] dehydratase / trans-2-decenoyl-[acyl-carrier protein] isomerase: VO64_1448; 3-hydroxyacyl-[acyl-carrier-protein] dehydratase: VO64_4440.
8. trans-Hex-2-enoyl-[acp] <=> Hexanoyl-[acp]. Hexanoyl-[acp] + NAD+ <=> trans-Hex-2-enoyl-[acp] + NADH + H+ (R04955, EC 1.3.1.9). Catalysed by enoyl-[acyl-carrier protein] reductase / trans-2-enoyl-CoA reductase (NAD+): VO64_4743.
9. Hexanoyl-[acp] + Malonyl-[acyl-carrier protein] => 3-Oxooctanoyl-[acp]. Hexanoyl-[acp] + Malonyl-[acyl-carrier protein] <=> 3-Oxooctanoyl-[acp] + CO2 + Acyl-carrier protein (R04957, EC 2.3.1.179, 2.3.1.41). Catalysed by 3-oxoacyl-[acyl-carrier-protein] synthase I: VO64_1449, VO64_3504; 3-oxoacyl-[acyl-carrier-protein] synthase II: VO64_0357, VO64_1549, VO64_3501.
10. 3-Oxooctanoyl-[acp] <=> (3R)-3-Hydroxyoctanoyl-[acyl-carrier protein]. (3R)-3-Hydroxyoctanoyl-[acyl-carrier protein] + NADP+ <=> 3-Oxooctanoyl-[acp] + NADPH + H+ (R04536, EC 1.1.1.100). Catalysed by 3-oxoacyl-[acyl-carrier protein] reductase: VO64_0638, VO64_1108, VO64_1551, VO64_1682, VO64_3502, VO64_3728, VO64_4203, VO64_4204, VO64_4895.
11. (3R)-3-Hydroxyoctanoyl-[acyl-carrier protein] <=> trans-Oct-2-enoyl-[acp]. (3R)-3-Hydroxyoctanoyl-[acyl-carrier protein] <=> trans-Oct-2-enoyl-[acp] + H2O (R04537, EC 4.2.1.59). Catalysed by 3-hydroxyacyl-[acyl-carrier protein] dehydratase / trans-2-decenoyl-[acyl-carrier protein] isomerase: VO64_1448; 3-hydroxyacyl-[acyl-carrier-protein] dehydratase: VO64_4440.
12. trans-Oct-2-enoyl-[acp] <=> Octanoyl-[acp]. Octanoyl-[acp] + NAD+ <=> trans-Oct-2-enoyl-[acp] + NADH + H+ (R04958, EC 1.3.1.9). Catalysed by enoyl-[acyl-carrier protein] reductase / trans-2-enoyl-CoA reductase (NAD+): VO64_4743.
13. Octanoyl-[acp] + Malonyl-[acyl-carrier protein] => 3-Oxodecanoyl-[acp]. Octanoyl-[acp] + Malonyl-[acyl-carrier protein] <=> 3-Oxodecanoyl-[acp] + CO2 + Acyl-carrier protein (R04960, EC 2.3.1.179, 2.3.1.41). Catalysed by 3-oxoacyl-[acyl-carrier-protein] synthase I: VO64_1449, VO64_3504; 3-oxoacyl-[acyl-carrier-protein] synthase II: VO64_0357, VO64_1549, VO64_3501.
14. 3-Oxodecanoyl-[acp] <=> (3R)-3-Hydroxydecanoyl-[acyl-carrier protein]. (3R)-3-Hydroxydecanoyl-[acyl-carrier protein] + NADP+ <=> 3-Oxodecanoyl-[acp] + NADPH (R04534, EC 1.1.1.100). Catalysed by 3-oxoacyl-[acyl-carrier protein] reductase: VO64_0638, VO64_1108, VO64_1551, VO64_1682, VO64_3502, VO64_3728, VO64_4203, VO64_4204, VO64_4895.
15. (3R)-3-Hydroxydecanoyl-[acyl-carrier protein] <=> trans-Dec-2-enoyl-[acp]. (3R)-3-Hydroxydecanoyl-[acyl-carrier protein] <=> trans-Dec-2-enoyl-[acp] + H2O (R04535, EC 4.2.1.59). Catalysed by 3-hydroxyacyl-[acyl-carrier protein] dehydratase / trans-2-decenoyl-[acyl-carrier protein] isomerase: VO64_1448; 3-hydroxyacyl-[acyl-carrier-protein] dehydratase: VO64_4440.
16. trans-Dec-2-enoyl-[acp] <=> Decanoyl-[acp]. Decanoyl-[acp] + NAD+ <=> trans-Dec-2-enoyl-[acp] + NADH + H+ (R04961, EC 1.3.1.9). Catalysed by enoyl-[acyl-carrier protein] reductase / trans-2-enoyl-CoA reductase (NAD+): VO64_4743.
17. Decanoyl-[acp] + Malonyl-[acyl-carrier protein] => 3-Oxododecanoyl-[acp]. Decanoyl-[acp] + Malonyl-[acyl-carrier protein] <=> 3-Oxododecanoyl-[acp] + CO2 + Acyl-carrier protein (R04963, EC 2.3.1.179, 2.3.1.41). Catalysed by 3-oxoacyl-[acyl-carrier-protein] synthase I: VO64_1449, VO64_3504; 3-oxoacyl-[acyl-carrier-protein] synthase II: VO64_0357, VO64_1549, VO64_3501.
18. 3-Oxododecanoyl-[acp] <=> (3R)-3-Hydroxydodecanoyl-[acyl-carrier protein]. (3R)-3-Hydroxydodecanoyl-[acyl-carrier protein] + NADP+ <=> 3-Oxododecanoyl-[acp] + NADPH + H+ (R04964, EC 1.1.1.100). Catalysed by 3-oxoacyl-[acyl-carrier protein] reductase: VO64_0638, VO64_1108, VO64_1551, VO64_1682, VO64_3502, VO64_3728, VO64_4203, VO64_4204, VO64_4895.
19. (3R)-3-Hydroxydodecanoyl-[acyl-carrier protein] <=> trans-Dodec-2-enoyl-[acp]. (3R)-3-Hydroxydodecanoyl-[acyl-carrier protein] <=> trans-Dodec-2-enoyl-[acp] + H2O (R04965, EC 4.2.1.59). Catalysed by 3-hydroxyacyl-[acyl-carrier protein] dehydratase / trans-2-decenoyl-[acyl-carrier protein] isomerase: VO64_1448; 3-hydroxyacyl-[acyl-carrier-protein] dehydratase: VO64_4440.
20. trans-Dodec-2-enoyl-[acp] <=> Dodecanoyl-[acyl-carrier protein]. Dodecanoyl-[acyl-carrier protein] + NAD+ <=> trans-Dodec-2-enoyl-[acp] + NADH + H+ (R04724, EC 1.3.1.9). Catalysed by enoyl-[acyl-carrier protein] reductase / trans-2-enoyl-CoA reductase (NAD+): VO64_4743.
21. Dodecanoyl-[acyl-carrier protein] + Malonyl-[acyl-carrier protein] => 3-Oxotetradecanoyl-[acp]. Dodecanoyl-[acyl-carrier protein] + Malonyl-[acyl-carrier protein] <=> 3-Oxotetradecanoyl-[acp] + CO2 + Acyl-carrier protein (R04726, EC 2.3.1.179, 2.3.1.41). Catalysed by 3-oxoacyl-[acyl-carrier-protein] synthase I: VO64_1449, VO64_3504; 3-oxoacyl-[acyl-carrier-protein] synthase II: VO64_0357, VO64_1549, VO64_3501.
22. 3-Oxotetradecanoyl-[acp] <=> (3R)-3-Hydroxytetradecanoyl-[acyl-carrier protein]. (3R)-3-Hydroxytetradecanoyl-[acyl-carrier protein] + NADP+ <=> 3-Oxotetradecanoyl-[acp] + NADPH + H+ (R04566, EC 1.1.1.100). Catalysed by 3-oxoacyl-[acyl-carrier protein] reductase: VO64_0638, VO64_1108, VO64_1551, VO64_1682, VO64_3502, VO64_3728, VO64_4203, VO64_4204, VO64_4895.
23. (3R)-3-Hydroxytetradecanoyl-[acyl-carrier protein] <=> trans-Tetradec-2-enoyl-[acp]. (3R)-3-Hydroxytetradecanoyl-[acyl-carrier protein] <=> trans-Tetradec-2-enoyl-[acp] + H2O (R04568, EC 4.2.1.59). Catalysed by 3-hydroxyacyl-[acyl-carrier protein] dehydratase / trans-2-decenoyl-[acyl-carrier protein] isomerase: VO64_1448; 3-hydroxyacyl-[acyl-carrier-protein] dehydratase: VO64_4440.
24. trans-Tetradec-2-enoyl-[acp] <=> Tetradecanoyl-[acp]. Tetradecanoyl-[acp] + NAD+ <=> trans-Tetradec-2-enoyl-[acp] + NADH + H+ (R04966, EC 1.3.1.9). Catalysed by enoyl-[acyl-carrier protein] reductase / trans-2-enoyl-CoA reductase (NAD+): VO64_4743.
25. Tetradecanoyl-[acp] + Malonyl-[acyl-carrier protein] => 3-Oxohexadecanoyl-[acp]. Tetradecanoyl-[acp] + Malonyl-[acyl-carrier protein] <=> 3-Oxohexadecanoyl-[acp] + CO2 + Acyl-carrier protein (R04968, EC 2.3.1.179, 2.3.1.41). Catalysed by 3-oxoacyl-[acyl-carrier-protein] synthase I: VO64_1449, VO64_3504; 3-oxoacyl-[acyl-carrier-protein] synthase II: VO64_0357, VO64_1549, VO64_3501.
26. 3-Oxohexadecanoyl-[acp] <=> (3R)-3-Hydroxypalmitoyl-[acyl-carrier protein]. (3R)-3-Hydroxypalmitoyl-[acyl-carrier protein] + NADP+ <=> 3-Oxohexadecanoyl-[acp] + NADPH + H+ (R04543, EC 1.1.1.100). Catalysed by 3-oxoacyl-[acyl-carrier protein] reductase: VO64_0638, VO64_1108, VO64_1551, VO64_1682, VO64_3502, VO64_3728, VO64_4203, VO64_4204, VO64_4895.
27. (3R)-3-Hydroxypalmitoyl-[acyl-carrier protein] <=> trans-Hexadec-2-enoyl-[acp]. (3R)-3-Hydroxypalmitoyl-[acyl-carrier protein] <=> trans-Hexadec-2-enoyl-[acp] + H2O (R04544, EC 4.2.1.59). Catalysed by 3-hydroxyacyl-[acyl-carrier protein] dehydratase / trans-2-decenoyl-[acyl-carrier protein] isomerase: VO64_1448; 3-hydroxyacyl-[acyl-carrier-protein] dehydratase: VO64_4440.
28. trans-Hexadec-2-enoyl-[acp] <=> Hexadecanoyl-[acp]. Hexadecanoyl-[acp] + NAD+ <=> trans-Hexadec-2-enoyl-[acp] + NADH + H+ (R04969, EC 1.3.1.9). Catalysed by enoyl-[acyl-carrier protein] reductase / trans-2-enoyl-CoA reductase (NAD+): VO64_4743.

Fatty acid biosynthesis, initiation (module M00082, complete in this genome):
1. Acetyl-CoA <=> Malonyl-CoA. ATP + Acetyl-CoA + HCO3- <=> ADP + Orthophosphate + Malonyl-CoA (R00742, EC 6.4.1.2). Catalysed by acetyl-CoA carboxylase, biotin carboxylase subunit: VO64_3692; acetyl-CoA carboxylase carboxyl transferase subunit alpha: VO64_4445; acetyl-CoA carboxylase carboxyl transferase subunit beta: VO64_1265; acetyl-CoA carboxylase biotin carboxyl carrier protein: VO64_3693.
2. Malonyl-CoA => Malonyl-[acyl-carrier protein]. Malonyl-CoA + Acyl-carrier protein <=> CoA + Malonyl-[acyl-carrier protein] (R01626, EC 2.3.1.39). Catalysed by [acyl-carrier-protein] S-malonyltransferase: VO64_1552.
3. From the substrate of step 1: Acetyl-CoA => Acetyl-[acyl-carrier protein]. Reaction R01624. No gene is listed for this step.
4. Acetyl-[acyl-carrier protein] + Malonyl-[acyl-carrier protein] => Acetoacetyl-[acp]. Reaction R04355 (VO64_1449, VO64_3504, VO64_0357, VO64_1549, VO64_3501), as in step 1 of module M00083.
- Alternative to steps 3-4: Acetyl-CoA + Malonyl-[acyl-carrier protein] => Acetoacetyl-[acp]. Acetyl-CoA + Malonyl-[acyl-carrier protein] <=> Acetoacetyl-[acp] + CoA + CO2 (R10707, EC 2.3.1.180). Catalysed by 3-oxoacyl-[acyl-carrier-protein] synthase III: VO64_4780, VO64_4781, VO64_5086.

Further reactions:
- Hexadecanoic acid => Palmitoyl-CoA. ATP + Hexadecanoic acid + CoA <=> AMP + Palmitoyl-CoA + Diphosphate (R01280, EC 6.2.1.3). Catalysed by long-chain-fatty-acid---CoA ligase: VO64_0635, VO64_1441, VO64_1683, VO64_1684.
- Acyl-[acyl-carrier protein] + Malonyl-[acyl-carrier protein] => 3-Oxoacyl-[acyl-carrier protein]. Acyl-[acyl-carrier protein] + Malonyl-[acyl-carrier protein] <=> 3-Oxoacyl-[acyl-carrier protein] + CO2 + Acyl-carrier protein (R02768, EC 2.3.1.179, 2.3.1.41). Catalysed by 3-oxoacyl-[acyl-carrier-protein] synthase I: VO64_1449, VO64_3504; 3-oxoacyl-[acyl-carrier-protein] synthase II: VO64_0357, VO64_1549, VO64_3501.
- 3-Oxoacyl-[acyl-carrier protein] <=> (3R)-3-Hydroxyacyl-[acyl-carrier protein]. (3R)-3-Hydroxyacyl-[acyl-carrier protein] + NADP+ <=> 3-Oxoacyl-[acyl-carrier protein] + NADPH + H+ (R02767, EC 1.1.1.100). Catalysed by 3-oxoacyl-[acyl-carrier protein] reductase: VO64_0638, VO64_1108, VO64_1551, VO64_1682, VO64_3502, VO64_3728, VO64_4203, VO64_4204, VO64_4895.
- (3R)-3-Hydroxyacyl-[acyl-carrier protein] <=> trans-2,3-Dehydroacyl-[acyl-carrier protein]. (3R)-3-Hydroxyacyl-[acyl-carrier protein] <=> trans-2,3-Dehydroacyl-[acyl-carrier protein] + H2O (R10208, EC 4.2.1.59). Catalysed by 3-hydroxyacyl-[acyl-carrier protein] dehydratase / trans-2-decenoyl-[acyl-carrier protein] isomerase: VO64_1448; 3-hydroxyacyl-[acyl-carrier-protein] dehydratase: VO64_4440.
- trans-2,3-Dehydroacyl-[acyl-carrier protein] <=> Acyl-[acyl-carrier protein]. Acyl-[acyl-carrier protein] + NAD+ <=> trans-2,3-Dehydroacyl-[acyl-carrier protein] + NADH + H+ (R01403, EC 1.3.1.9). Catalysed by enoyl-[acyl-carrier protein] reductase / trans-2-enoyl-CoA reductase (NAD+): VO64_4743.
- Hexadecanoyl-[acp] + Malonyl-[acyl-carrier protein] => 3-Oxostearoyl-[acp]. Hexadecanoyl-[acp] + Malonyl-[acyl-carrier protein] <=> 3-Oxostearoyl-[acp] + Acyl-carrier protein + CO2 (R07762, EC 2.3.1.179, 2.3.1.41). Catalysed by 3-oxoacyl-[acyl-carrier-protein] synthase I: VO64_1449, VO64_3504; 3-oxoacyl-[acyl-carrier-protein] synthase II: VO64_0357, VO64_1549, VO64_3501.
- 3-Oxostearoyl-[acp] <=> (3R)-3-Hydroxyoctadecanoyl-[acyl-carrier protein]. 3-Oxostearoyl-[acp] + NADPH + H+ <=> (3R)-3-Hydroxyoctadecanoyl-[acyl-carrier protein] + NADP+ (R07763, EC 1.1.1.100). Catalysed by 3-oxoacyl-[acyl-carrier protein] reductase: VO64_0638, VO64_1108, VO64_1551, VO64_1682, VO64_3502, VO64_3728, VO64_4203, VO64_4204, VO64_4895.
- (3R)-3-Hydroxyoctadecanoyl-[acyl-carrier protein] <=> (2E)-Octadecenoyl-[acp]. (3R)-3-Hydroxyoctadecanoyl-[acyl-carrier protein] <=> (2E)-Octadecenoyl-[acp] + H2O (R07764, EC 2.3.1.-, 4.2.1.-). Catalysed by 3-hydroxyacyl-[acyl-carrier-protein] dehydratase: VO64_4440.
- trans-Dec-2-enoyl-[acp] <=> cis-Dec-3-enoyl-[acp] (R07639, EC 5.3.3.14). Catalysed by 3-hydroxyacyl-[acyl-carrier protein] dehydratase / trans-2-decenoyl-[acyl-carrier protein] isomerase: VO64_1448.
- Long-chain fatty acid => Long-chain acyl-CoA. ATP + Long-chain fatty acid + CoA <=> AMP + Diphosphate + Long-chain acyl-CoA (R00390, EC 6.2.1.3). Catalysed by long-chain-fatty-acid---CoA ligase: VO64_0635, VO64_1441, VO64_1683, VO64_1684.

Other genes on the map:
- VO64_1550: Acyl carrier protein [K02078]
- VO64_3516: Acyl carrier protein [K02078]
- VO64_3517: Acyl carrier protein (ACP1) [K02078]

Modules complete in this genome:
- beta-Oxidation, acyl-CoA synthesis (M00086)
- Fatty acid biosynthesis, initiation (M00082)
- Fatty acid biosynthesis, elongation (M00083)
